Glycolysis / Gluconeogenesis in Dyella jiangningensis SBZ 3 12
Subsystem of EMBL GEMs Dyella jiangningensis SBZ 3 12, a genome-scale metabolic model of Dyella jiangningensis SBZ 3 12. It holds 19 reactions and 26 genes.
The model file names no subsystems; reactions are grouped by the subsystem or pathway that their identifiers have in BiGG, VMH, KEGG or MetaCyc, so a group may be only a fragment of its pathway.

- Ethanol + NADP+ ⇌ Acetaldehyde + H+ + NADPH in the cytosol. Alcohol dehydrogenase (ethanol, NADP) (EC 1.1.1.1, 1.1.1.184, 1.1.1.2), encoded by WP_038615415.1 or WP_038618462.1 or WP_038618816.1 or WP_038622541.1.
- D-Glycerate 2-phosphate ⇌ H2O + Phosphoenolpyruvate in the cytosol. Enolase (EC 4.2.1.11), encoded by WP_038619064.1.
- ADP + H+ + Phosphoenolpyruvate → ATP + Pyruvate in the cytosol. Pyruvate kinase (EC 2.7.1.40), encoded by WP_038616859.1 or WP_038623478.1.
- ATP + H2O + Pyruvate → AMP + 2 H+ + Phosphoenolpyruvate + Phosphate in the cytosol. Phosphoenolpyruvate synthase (EC 2.7.9.2), encoded by WP_038618919.1.
- ATP + D-Glucose → ADP + D-Glucose 6-phosphate + H+ in the cytosol. Hexokinase (D-glucose:ATP) (EC 2.7.1.2), encoded by WP_038622153.1 or WP_051595364.1.
- D-Glucose 6-phosphate ⇌ D-Fructose 6-phosphate in the cytosol. Glucose-6-phosphate isomerase (EC 5.3.1.9), encoded by WP_038616455.1.
- ATP + D-Fructose 6-phosphate → ADP + D-Fructose 1,6-bisphosphate + H+ in the cytosol. Phosphofructokinase (EC 2.7.1.11), encoded by WP_038623249.1 or (WP_038623247.1 and WP_038623249.1).
- D-Fructose 1,6-bisphosphate ⇌ Dihydroxyacetone phosphate + Glyceraldehyde 3-phosphate in the cytosol. Fructose-bisphosphate aldolase (EC 4.1.2.13), encoded by WP_051595462.1.
- Dihydroxyacetone phosphate ⇌ Glyceraldehyde 3-phosphate in the cytosol. Triose-phosphate isomerase (EC 5.3.1.1), encoded by WP_038617363.1.
- Glyceraldehyde 3-phosphate + NAD+ + Phosphate ⇌ 3-Phospho-D-glyceroyl phosphate + H+ + NADH in the cytosol. Glyceraldehyde-3-phosphate dehydrogenase (EC 1.2.1.59), encoded by WP_038615112.1.
- 3-Phospho-D-glycerate + ATP ⇌ 3-Phospho-D-glyceroyl phosphate + ADP in the cytosol. Phosphoglycerate kinase (EC 2.7.2.3), encoded by WP_038615130.1.
- D-Fructose 1,6-bisphosphate + H2O → D-Fructose 6-phosphate + Phosphate in the cytosol. Fructose-bisphosphatase (EC 3.1.3.11), encoded by WP_038622763.1.
- GTP + Oxaloacetate → CO2 + GDP + Phosphoenolpyruvate in the cytosol. PEPCK re (EC 4.1.1.32), encoded by WP_038615278.1.
- D-Glycerate 2-phosphate ⇌ 3-Phospho-D-glycerate in the cytosol. Phosphoglycerate mutase (EC 5.4.2.12), encoded by WP_038622290.1 or WP_038622310.1.
- Glycogen → Branching glycogen in the cytosol. 1,4-alpha-glucan branching enzyme (glycogen -> bglycogen) (EC 2.4.1.18), encoded by WP_038617975.1.
- Branching glycogen → Glycogen in the cytosol. Glycogen debranching enzyme (bglycogen -> glycogen) (EC 2.4.1.18), encoded by WP_051595698.1.
- Glycogen + Phosphate → D-Glucose 1-phosphate in the cytosol. Glycogen phosphorylase, no gene assigned.
- ATP + D-Glucose 1-phosphate + H+ → ADPglucose + Diphosphate in the cytosol. Glucose-1-phosphate adenylyltransferase (EC 2.7.7.27), encoded by WP_038617086.1.
- ADPglucose → ADP + Glycogen + H+ in the cytosol. Glycogen synthase (ADPGlc) (EC 2.4.1.21), encoded by WP_038617787.1 or WP_081804558.1.

Genes: WP_038615415.1, WP_038618462.1, WP_038618816.1, WP_038622541.1, WP_038619064.1, WP_051595462.1, WP_038622763.1, WP_038615112.1, WP_038617975.1, WP_038617787.1, WP_081804558.1, WP_051595698.1, WP_038617086.1, WP_038622153.1, WP_051595364.1, WP_038615278.1, WP_038623249.1, WP_038623247.1, WP_038616455.1, WP_038615130.1, WP_038622290.1, WP_038622310.1, WP_038618919.1, WP_038616859.1, WP_038623478.1, WP_038617363.1